Carbapenem biosynthesis - Mycobacterium lentiflavum
KEGG pathway mlw00332
Organism: Mycobacterium lentiflavum (Prokaryotes > Bacteria > Actinomycetota > Mycobacterium)
Derived from the reference map by orthology, which does not show that the pathway is active here.
Class: Metabolism > Biosynthesis of other secondary metabolites

Reactions:
* L-Glutamate => L-Glutamyl 5-phosphate. ATP + L-Glutamate <=> ADP + L-Glutamyl 5-phosphate (R00239, EC 2.7.2.11). Catalysed by glutamate 5-kinase: proB (MJO58_18990).
* L-Glutamyl 5-phosphate => L-Glutamate 5-semialdehyde. L-Glutamate 5-semialdehyde + Orthophosphate + NADP+ <=> L-Glutamyl 5-phosphate + NADPH + H+ (R03313, EC 1.2.1.41). Catalysed by glutamate-5-semialdehyde dehydrogenase: MJO58_18905.
